Cysteine and methionine metabolism - Salmo trutta (river trout)
KEGG pathway stru00270
Organism: Salmo trutta (river trout) (Eukaryotes > Animals > Fishes > other Teleostei)
Genes are placed on KEGG's reference pathway by orthology. The organism may not use every step.
Class: Metabolism > Amino acid metabolism

Cysteine and methionine are sulfur-containing amino acids. Cysteine is synthesized from serine through different pathways in different organism groups. In bacteria and plants, cysteine is converted from serine (via acetylserine) by transfer of hydrogen sulfide. In animals, methionine-derived homocysteine is used as sulfur source and its condensation product with serine (cystathionine) is converted to cysteine. Cysteine is metabolized to pyruvate in multiple routes. Methionine is an essential amino acid, which animals cannot synthesize. In bacteria and plants, methionine is synthesized from aspartate. S-Adenosylmethionine (SAM), synthesized from methionine and ATP, is a methyl group donor in many important transfer reactions including DNA methylation for regulation of gene expression. SAM may also be used to regenerate methionine in the methionine salvage pathway.

Methionine salvage pathway (module M00034, complete in this genome)
(1) L-Methionine => S-Adenosyl-L-methionine. Orthophosphate + Diphosphate + S-Adenosyl-L-methionine <=> ATP + L-Methionine + H2O (R00177, EC 2.5.1.6). Catalysed by S-adenosylmethionine synthetase: 115193555, 115153383, mat2b (115153920), 115158965, 115159444, 115164459, mat2al (115149311), mat2aa (115204189), 115200178.
(2) S-Adenosyl-L-methionine => S-Adenosylmethioninamine. S-Adenosyl-L-methionine + H+ <=> S-Adenosylmethioninamine + CO2 (R00178, EC 4.1.1.50). Catalysed by S-adenosylmethionine decarboxylase: 115194087, 115174893.
(3) S-Adenosylmethioninamine => 5'-Methylthioadenosine. S-Adenosylmethioninamine + Putrescine <=> 5'-Methylthioadenosine + Spermidine (R01920, EC 2.5.1.16). Catalysed by spermidine synthase: srm (115165926).
(4) 5'-Methylthioadenosine => 5-Methylthio-D-ribose. Reaction R01401. No gene is listed for this step.
(5) 5-Methylthio-D-ribose => S-Methyl-5-thio-D-ribose 1-phosphate. Reaction R04143. No gene is listed for this step.
- Alternative to steps 4-5: 5'-Methylthioadenosine => S-Methyl-5-thio-D-ribose 1-phosphate. 5'-Methylthioadenosine + Orthophosphate <=> Adenine + S-Methyl-5-thio-D-ribose 1-phosphate (R01402, EC 2.4.2.28). Catalysed by 5'-methylthioadenosine phosphorylase: 115191707, 115202316; purine-nucleoside/S-methyl-5'-thioadenosine phosphorylase / adenosine deaminase: lacc1 (115161055).
(6) S-Methyl-5-thio-D-ribose 1-phosphate <=> S-Methyl-5-thio-D-ribulose 1-phosphate (R04420, EC 5.3.1.23). Catalysed by methylthioribose-1-phosphate isomerase: mri1 (115147629).
(7) S-Methyl-5-thio-D-ribulose 1-phosphate => 2,3-Diketo-5-methylthiopentyl-1-phosphate. S-Methyl-5-thio-D-ribulose 1-phosphate <=> 2,3-Diketo-5-methylthiopentyl-1-phosphate + H2O (R07392, EC 4.2.1.109). Catalysed by methylthioribulose-1-phosphate dehydratase: 115166786, 115203646.
(8) 2,3-Diketo-5-methylthiopentyl-1-phosphate => 2-Hydroxy-3-keto-5-methylthiopentenyl-1-phosphate. Reaction R07393. No gene is listed for this step.
(9) 2-Hydroxy-3-keto-5-methylthiopentenyl-1-phosphate => 1,2-Dihydroxy-5-(methylthio)pent-1-en-3-one. Reaction R07394. No gene is listed for this step.
- Alternative to steps 8-9: 2,3-Diketo-5-methylthiopentyl-1-phosphate => 1,2-Dihydroxy-5-(methylthio)pent-1-en-3-one. 2,3-Diketo-5-methylthiopentyl-1-phosphate + H2O <=> 1,2-Dihydroxy-5-(methylthio)pent-1-en-3-one + Orthophosphate (R07395, EC 3.1.3.77). Catalysed by enolase-phosphatase E1: 115159239, 115149314.
(10) 1,2-Dihydroxy-5-(methylthio)pent-1-en-3-one => 4-Methylthio-2-oxobutanoic acid. 1,2-Dihydroxy-5-(methylthio)pent-1-en-3-one + Oxygen <=> 4-Methylthio-2-oxobutanoic acid + Formate (R07364, EC 1.13.11.54). Catalysed by 1,2-dihydroxy-3-keto-5-methylthiopentene dioxygenase: adi1 (115162485).
(11) 4-Methylthio-2-oxobutanoic acid => L-Methionine. 4-Methylthio-2-oxobutanoic acid + L-Glutamate <=> L-Methionine + 2-Oxoglutarate (R07396, EC 2.6.1.5). Catalysed by tyrosine aminotransferase: 115151894, 115196871.

Methionine degradation (module M00035, complete in this genome)
(1) L-Methionine => S-Adenosyl-L-methionine. Reaction R00177 (115193555, 115153383, mat2b, 115158965, 115159444, 115164459, mat2al, mat2aa, 115200178), as in step 1 of module M00034.
(2) S-Adenosyl-L-methionine => S-Adenosyl-L-homocysteine. S-Adenosyl-L-methionine + DNA cytosine <=> S-Adenosyl-L-homocysteine + 5-Methylcytosine in DNA (R04858, EC 2.1.1.37). Catalysed by DNA (cytosine-5)-methyltransferase 1: 115171244, dnmt1 (115199224); DNA (cytosine-5)-methyltransferase 3: 115162012, 115180838, 115172261; DNA (cytosine-5)-methyltransferase 3B: 115168047, dnmt3bb.1 (115168285), 115168287, 115165708, 115166262.
(3) S-Adenosyl-L-homocysteine => L-Homocysteine. S-Adenosyl-L-homocysteine + H2O <=> Adenosine + L-Homocysteine (R00192, EC 3.13.2.1). Catalysed by adenosylhomocysteinase: 115152111, 115180569, 115168684, 115165332, 115150611, ahcy (115151129), 115207796, 115198716.
(4) L-Serine + L-Homocysteine => L-Cystathionine. L-Serine + L-Homocysteine <=> L-Cystathionine + H2O (R01290, EC 4.2.1.22). Catalysed by cystathionine beta-synthase: 115180906, 115182132, 115156315, 115161215.

Further reactions
- L-Cystathionine => L-Homocysteine. L-Cystathionine + H2O <=> L-Homocysteine + Ammonia + Pyruvate (R01286, EC 4.4.1.13). Catalysed by kynurenine---oxoglutarate transaminase / cysteine-S-conjugate beta-lyase / glutamine---phenylpyruvate transaminase: kyat3.2 (115158848), kyat1 (115159911).
- L-Homocysteine => L-Methionine. 5-Methyltetrahydrofolate + L-Homocysteine <=> Tetrahydrofolate + L-Methionine (R00946, EC 2.1.1.13). Catalysed by 5-methyltetrahydrofolate--homocysteine methyltransferase: 115190126, 115190130.
- L-Cystathionine <=> L-Cysteine. L-Cystathionine + H2O <=> L-Cysteine + Ammonia + 2-Oxobutanoate (R01001, EC 4.4.1.1). Catalysed by cystathionine gamma-lyase: 115158134, 115151722.
- 4-Methylthio-2-oxobutanoic acid => L-Methionine. L-Methionine + H2O + Oxygen <=> 4-Methylthio-2-oxobutanoic acid + Ammonia + Hydrogen peroxide (R00648, EC 1.4.3.2). Catalysed by L-amino-acid oxidase: 115163246, 115197037, il4i1 (115206184).
- S-Adenosyl-L-methionine => S-Adenosyl-L-homocysteine. S-Adenosyl-L-methionine + Glycine <=> S-Adenosyl-L-homocysteine + Sarcosine (R00367, EC 2.1.1.20). Catalysed by glycine N-methyltransferase: gnmt (115202816).
- S-Adenosylmethioninamine => 5'-Methylthioadenosine. S-Adenosylmethioninamine + Spermidine <=> 5'-Methylthioadenosine + Spermine (R02869, EC 2.5.1.22). Catalysed by spermine synthase: sms (115154759), 115204368.
- 1,2-Dihydroxy-5-(methylthio)pent-1-en-3-one => 3-(Methylthio)propanoate. 1,2-Dihydroxy-5-(methylthio)pent-1-en-3-one + Oxygen <=> 3-(Methylthio)propanoate + Formate + CO (R07363, EC 1.13.11.53). Catalysed by 1,2-dihydroxy-3-keto-5-methylthiopentene dioxygenase: adi1.
- L-Homocysteine => L-Methionine. Betaine + L-Homocysteine <=> N,N-Dimethylglycine + L-Methionine (R02821, EC 2.1.1.5). Catalysed by betaine-homocysteine S-methyltransferase: bhmt (115159735), 115203928.
- L-Homocysteine => L-Methionine. S-Methyl-L-methionine + L-Homocysteine <=> 2 L-Methionine (R11063, EC 2.1.1.10). Catalysed by homocysteine S-methyltransferase: 115151432, 115151436.
- 2-Oxobutanoate <=> (S)-2-Aminobutanoate. (S)-2-Aminobutanoate + 2-Oxoglutarate <=> 2-Oxobutanoate + L-Glutamate (R10991, EC 2.6.1.42). Catalysed by branched-chain amino acid aminotransferase: bcat1 (115180416), 115171474, 115203019, 115198782.
- (S)-2-Aminobutanoate => gamma-L-Glutamyl-L-2-aminobutyrate. ATP + L-Glutamate + (S)-2-Aminobutanoate <=> ADP + Orthophosphate + gamma-L-Glutamyl-L-2-aminobutyrate (R10993, EC 6.3.2.2). Catalysed by glutamate---cysteine ligase catalytic subunit: 115153437, gclc (115201609); glutamate---cysteine ligase regulatory subunit: 115192507, gclm (115158377).
- gamma-L-Glutamyl-L-2-aminobutyrate => Ophthalmate. ATP + gamma-L-Glutamyl-L-2-aminobutyrate + Glycine <=> ADP + Orthophosphate + Ophthalmate (R10994, EC 6.3.2.3). Catalysed by glutathione synthase: gss (115165949).
- 2-Oxobutanoate <=> (S)-2-Aminobutanoate. L-Alanine + 2-Oxobutanoate <=> Pyruvate + (S)-2-Aminobutanoate (R10992, EC 2.6.1.44). Catalysed by alanine-glyoxylate transaminase / (R)-3-amino-2-methylpropionate-pyruvate transaminase: agxt2 (115149465).
- L-Cysteine <=> Pyruvate. L-Cysteine + H2O <=> Hydrogen sulfide + Pyruvate + Ammonia (R00782, EC 4.4.1.1, 4.4.1.13). Catalysed by kynurenine---oxoglutarate transaminase / cysteine-S-conjugate beta-lyase / glutamine---phenylpyruvate transaminase: kyat3.2, kyat1; cystathionine gamma-lyase: 115158134, 115151722.
- L-Cysteine => 3-Sulfino-L-alanine. L-Cysteine + Oxygen <=> 3-Sulfino-L-alanine (R00893, EC 1.13.11.20). Catalysed by cysteine dioxygenase: cdo1 (115164966), 115199722.
- 3-Sulfino-L-alanine => 3-Sulfinylpyruvate. 3-Sulfino-L-alanine + 2-Oxoglutarate <=> 3-Sulfinylpyruvate + L-Glutamate (R02619, EC 2.6.1.1). Catalysed by aspartate aminotransferase, cytoplasmic: 115153413, 115177821, 115147523, 115201574, got1l1 (115200120); aspartate aminotransferase, mitochondrial: 115167196, 115151970, 115203136, got2a (115196788).
- Mercaptopyruvate => 3-Mercaptolactate. 3-Mercaptolactate + NAD+ <=> Mercaptopyruvate + NADH + H+ (R03104, EC 1.1.1.27). Catalysed by L-lactate dehydrogenase: ldhbb (115152382), 115152410, 115180614, ldha (115197177), 115197636, 115198662.
- Mercaptopyruvate => Pyruvate. Mercaptopyruvate + Thioredoxin <=> Hydrogen sulfide + Pyruvate + Thioredoxin disulfide (R03105, EC 2.8.1.2). Catalysed by thiosulfate/3-mercaptopyruvate sulfurtransferase: 115170927, 115170928, 115147449.
- L-Cysteine <=> Mercaptopyruvate. L-Cysteine + 2-Oxoglutarate <=> Mercaptopyruvate + Glutamate (R00896, EC 2.6.1.1). Catalysed by aspartate aminotransferase, cytoplasmic: 115153413, 115177821, 115147523, 115201574, got1l1; aspartate aminotransferase, mitochondrial: 115167196, 115151970, 115203136, got2a.
- L-Cysteate <=> 3-Sulfopyruvate. L-Cysteate + 2-Oxoglutarate <=> 3-Sulfopyruvate + L-Glutamate (R02433, EC 2.6.1.1). Catalysed by aspartate aminotransferase, cytoplasmic: 115153413, 115177821, 115147523, 115201574, got1l1; aspartate aminotransferase, mitochondrial: 115167196, 115151970, 115203136, got2a.
- L-Cystine => Thiocysteine. L-Cystine + H2O <=> Pyruvate + Ammonia + Thiocysteine (R02408, EC 4.4.1.1, 4.4.1.13). Catalysed by kynurenine---oxoglutarate transaminase / cysteine-S-conjugate beta-lyase / glutamine---phenylpyruvate transaminase: kyat3.2, kyat1; cystathionine gamma-lyase: 115158134, 115151722.
- L-Serine => Dehydroalanine. L-Serine <=> Dehydroalanine + H2O (R00590, EC 4.3.1.17). Catalysed by L-serine/L-threonine ammonia-lyase: sdsl (115172388), 115164497, 115200144.
- O-Phospho-L-serine <=> 3-Phosphonooxypyruvate. O-Phospho-L-serine + 2-Oxoglutarate <=> 3-Phosphonooxypyruvate + L-Glutamate (R04173, EC 2.6.1.52). Catalysed by phosphoserine aminotransferase: psat1 (115200666).
- 3-Phosphonooxypyruvate <=> 3-Phospho-D-glycerate. 3-Phospho-D-glycerate + NAD+ <=> 3-Phosphonooxypyruvate + NADH + H+ (R01513, EC 1.1.1.95). Catalysed by D-3-phosphoglycerate dehydrogenase / 2-oxoglutarate reductase: 115156035, 115160744.
- (2R)-3-Sulfolactate <=> 3-Sulfopyruvate. (2R)-3-Sulfolactate + NAD+ <=> 3-Sulfopyruvate + NADH + H+ (R07136, EC 1.1.1.37). Catalysed by malate dehydrogenase: 115193507, 115152771, 115177786, 115208568; malate dehydrogenase: 115154257, 115148790.

Compounds on the reference map, across all species
S-Adenosyl-L-methionine; S-Adenosyl-L-homocysteine; Pyruvate; L-Alanine; L-Aspartate; Glutathione; Sulfate; L-Serine; L-Methionine; Sulfite; L-Cysteine; 2-Oxobutanoate; L-Homocysteine; 5'-Methylthioadenosine; 3-Phospho-D-glycerate; L-Homoserine; Hydrogen sulfide; Methanethiol; L-Aspartate 4-semialdehyde; L-Cystine; L-Cysteate; 3-Sulfino-L-alanine; D-Cysteine; Mercaptopyruvate; O-Acetyl-L-serine; O-Phospho-L-serine; O-Acetyl-L-homoserine; O-Phospho-L-homoserine; O-Succinyl-L-homoserine; S-Adenosylmethioninamine; 4-Methylthio-2-oxobutanoic acid; 1-Aminocyclopropane-1-carboxylate; L-Homocystine; Thiocysteine; Dehydroalanine; L-Cystathionine; (S)-2-Aminobutanoate; L-Methionine S-oxide; 4-Phospho-L-aspartate; 5-Methylthio-D-ribose; N-Formylmethionine; 3-Phosphonooxypyruvate; S-Inosyl-L-homocysteine; S-Ribosyl-L-homocysteine; S-Methyl-5-thio-D-ribose 1-phosphate; S-Methyl-5-thio-D-ribulose 1-phosphate; Nicotianamine; Aminoacyl-L-methionine; S-Glutathionyl-L-cysteine; 3-Sulfinylpyruvate; 3-Sulfopyruvate; 3-Mercaptolactate; S-Sulfo-L-cysteine; Ethylene; 3-(Methylthio)propanoate; Sulfur dioxide; 1-Deoxy-D-xylulose 5-phosphate; HSO3-; (S)-3-Sulfolactate; (2R)-3-Sulfolactate; 1,2-Dihydroxy-5-(methylthio)pent-1-en-3-one; 2,3-Diketo-5-methylthiopentyl-1-phosphate; 2-Hydroxy-3-keto-5-methylthiopentenyl-1-phosphate; N-Acyl-L-homoserine lactone; 5'-S-Methyl-5'-thioinosine; gamma-L-Glutamyl-L-2-aminobutyrate; Ophthalmate; S-Methyl-1-thio-D-xylulose 5-phosphate

Modules complete in this genome
- Methionine degradation (M00035)
- Methionine salvage pathway (M00034)
- Cysteine biosynthesis, homocysteine + serine => cysteine (M00338)

Related pathways
- Glycolysis / Gluconeogenesis; Alanine, aspartate and glutamate metabolism; Glycine, serine and threonine metabolism; Valine, leucine and isoleucine biosynthesis; Taurine and hypotaurine metabolism; Glutathione metabolism; Pyruvate metabolism; Propanoate metabolism; Pantothenate and CoA biosynthesis; Terpenoid backbone biosynthesis; Sulfur metabolism
